# Multi-process regulation > ppGpp (hyperphosphorylated guanylate) signalling > ppGpp synthetase (CRSH)

Organism: Aquilegia oxysepala
Source: MapMan bin assignment (PLAZA 5.0)

Genes assigned to this bin (1):
- Aqoxy2G02512

Identifier: 27.13.1
Parent bin: Multi-process regulation > ppGpp (hyperphosphorylated guanylate) signalling
